Protein processing in endoplasmic reticulum - Methylocaldum marinum
KEGG pathway mmai04141
Organism: Methylocaldum marinum (Prokaryotes > Bacteria > other Gammaproteobacteria > Methylocaldum)
Derived from the reference map by orthology, which does not show that the pathway is active here.
Class: Genetic Information Processing > Folding, sorting and degradation

## Genes
* sS8_1354: molecular chaperone HtpG [K04079]
* sS8_1589: HSP20 family protein [K13993]
* sS8_4733: heat shock protein Hsp20 [K13993]
